EMBL GEMs Prolixibacter bellariivorans ATCC BAA 1284: Histidine metabolism
Organism: Prolixibacter bellariivorans ATCC BAA 1284
14 reactions and 13 genes.
The model file names no subsystems; reactions are grouped by the subsystem or pathway that their identifiers have in BiGG, VMH, KEGG or MetaCyc, so a group may be only a fragment of its pathway.

1. N-Formyl-L-glutamate amidohydrolase (NFORGLUAH), EC 3.5.1.68
   H2O + N-Formyl-L-glutamate => Formate + L-Glutamate + 2 H+  (cytosol)

2. Histidinol-phosphate transaminase (HSTPT), EC 2.6.1.9
   L-Glutamate + 3-(Imidazol-4-yl)-2-oxopropyl phosphate => 2-Oxoglutarate + L-Histidinol phosphate  (cytosol)
   Genes: WP_025863419.1

3. Histidinol-phosphatase (HISTP), EC 3.1.3.15
   H2O + L-Histidinol phosphate => L-Histidinol + Phosphate  (cytosol)
   Genes: WP_025865401.1 or WP_025865553.1 or WP_036984206.1

4. Histidinol dehydrogenase (HISTD), EC 1.1.1.23
   H2O + L-Histidinol + 2 Nicotinamide adenine dinucleotide => 3 H+ + L-Histidine + 2 Nicotinamide adenine dinucleotide - reduced  (cytosol)
   Genes: WP_025863420.1

5. Histidase r (HISDr), EC 4.3.1.3
   L-Histidine => Ammonium + Urocanate  (cytosol)
   Genes: WP_025864115.1

6. Urocanase (URCN), EC 4.2.1.49
   H2O + Urocanate => 4-Imidazolone-5-propanoate  (cytosol)
   Genes: WP_025864321.1

7. Imidazolonepropionase (IZPN), EC 3.5.2.7
   H2O + 4-Imidazolone-5-propanoate => H+ + N-Formimidoyl-L-glutamate  (cytosol)
   Genes: WP_025864794.1

8. Phosphoribosylpyrophosphate synthetase (PRPPS), EC 2.7.6.1
   ATP + Alpha-D-Ribose 5-phosphate <=> AMP + H+ + 5-Phospho-alpha-D-ribose 1-diphosphate  (cytosol)
   Genes: WP_025864143.1

9. ATP phosphoribosyltransferase (ATPPRT), EC 2.4.2.17
   ATP + 5-Phospho-alpha-D-ribose 1-diphosphate => Diphosphate + 1-(5-Phosphoribosyl)-ATP  (cytosol)
   Genes: WP_025863421.1

10. Phosphoribosyl-ATP pyrophosphatase (PRATPP), EC 3.6.1.31
   H2O + 1-(5-Phosphoribosyl)-ATP => H+ + Diphosphate + 1-(5-Phosphoribosyl)-AMP  (cytosol)
   Genes: WP_027585455.1

11. Phosphoribosyl-AMP cyclohydrolase (PRAMPC), EC 3.5.4.19
   H2O + 1-(5-Phosphoribosyl)-AMP => 1-(5-Phosphoribosyl)-5-[(5-phosphoribosylamino)methylideneamino]imidazole-4-carboxamide  (cytosol)
   Genes: WP_027585455.1

12. 1-(5-phosphoribosyl)-5-[(5-phosphoribosylamino)methylideneamino)imidazole-4-carboxamide isomerase (PRMICI), EC 5.3.1.16
   1-(5-Phosphoribosyl)-5-[(5-phosphoribosylamino)methylideneamino]imidazole-4-carboxamide <=> 5-[(5-phospho-1-deoxyribulos-1-ylamino)methylideneamino]-1-(5-phosphoribosyl)imidazole-4-carboxamide  (cytosol)
   Genes: WP_025863414.1

13. Imidazole-glycerol-3-phosphate synthase (IG3PS), EC 4.1.3.-
   L-Glutamine + 5-[(5-phospho-1-deoxyribulos-1-ylamino)methylideneamino]-1-(5-phosphoribosyl)imidazole-4-carboxamide => 5-Amino-1-(5-Phospho-D-ribosyl)imidazole-4-carboxamide + D-erythro-1-(Imidazol-4-yl)glycerol 3-phosphate + L-Glutamate + H+  (cytosol)
   Genes: WP_025863413.1

14. Imidazoleglycerol-phosphate dehydratase (IGPDH), EC 4.2.1.19
   D-erythro-1-(Imidazol-4-yl)glycerol 3-phosphate => H2O + 3-(Imidazol-4-yl)-2-oxopropyl phosphate  (cytosol)
   Genes: WP_036984206.1